KBase model GCF_000022885.2: Methane metabolism
Organism: Edwardsiella ictaluri 93-146
3 reactions and 6 genes.
The model file names no subsystems; reactions are grouped by the subsystem or pathway that their identifiers have in BiGG, VMH, KEGG or MetaCyc, so a group may be only a fragment of its pathway.

1. ATP:D-fructose-6-phosphate 1-phosphotransferase, EC 2.7.1.11
   ATP + D-fructose-6-phosphate <-> ADP + H+ + D-fructose-1,6-bisphosphate  (cytosol)
   Genes: NT01EI_RS08235 or NT01EI_RS16715

2. D-Fructose-1,6-bisphosphate 1-phosphohydrolase, EC 3.1.3.11
   H2O + D-fructose-1,6-bisphosphate -> Phosphate + D-fructose-6-phosphate  (cytosol)
   Genes: NT01EI_RS16635 or NT01EI_RS01985

3. D-fructose-1,6-bisphosphate D-glyceraldehyde-3-phosphate-lyase (glycerone-phosphate-forming), EC 4.1.2.13
   D-fructose-1,6-bisphosphate <-> Glycerone-phosphate + Glyceraldehyde3-phosphate  (cytosol)
   Genes: NT01EI_RS14730 and NT01EI_RS07770